Aminoacyl-tRNA synthetases in Sphaerotilus sulfidivorans D-507

Genome GCF_008329925.1 (Betaproteobacteria); 22 of 26 orthologous groups present.

- AlaS, Alanyl-tRNA synthetase (COG0013; EC 6.1.1.7): EWH46_RS09110 (WP_149503627.1, 880 aa)
  tRNA(Ala) + L-alanine + ATP = L-alanyl-tRNA(Ala) + AMP + diphosphate
- ArgS, Arginyl-tRNA synthetase (COG0018; EC 6.1.1.19): EWH46_RS17060 (WP_149504927.1, 561 aa)
  tRNA(Arg) + L-arginine + ATP = L-arginyl-tRNA(Arg) + AMP + diphosphate
- AspS, Aspartyl-tRNA synthetase (COG0173; EC 6.1.1.12): EWH46_RS15015 (WP_149504603.1, 600 aa)
  tRNA(Asp) + L-aspartate + ATP = L-aspartyl-tRNA(Asp) + AMP + diphosphate
- CysS, Cysteinyl-tRNA synthetase (COG0215; EC 6.1.1.16): EWH46_RS05815 (WP_149503083.1, 462 aa)
  tRNA(Cys) + L-cysteine + ATP = L-cysteinyl-tRNA(Cys) + AMP + diphosphate
- GatA, Asp-tRNAAsn/Glu-tRNAGln amidotransferase A subunit or related amidase (COG0154; EC 6.3.5.7): EWH46_RS06860 (WP_149503254.1, 448 aa), EWH46_RS14795 (WP_149504571.1, 498 aa), EWH46_RS18875 (WP_149505547.1, 302 aa)
  L-glutamyl-tRNA(Gln) + L-glutamine + ATP + H2O = L-glutaminyl-tRNA(Gln) + L-glutamate + ADP + phosphate + H(+)
- GatB, Asp-tRNAAsn/Glu-tRNAGln amidotransferase B subunit (COG0064): EWH46_RS17245 (WP_149504959.1, 483 aa)
- GatC, Asp-tRNAAsn/Glu-tRNAGln amidotransferase C subunit (COG0721): EWH46_RS14800 (WP_149504572.1, 99 aa)
- GlyS, Glycyl-tRNA synthetase beta subunit (COG0751; EC 6.1.1.14): EWH46_RS15920 (WP_149504737.1, 713 aa)
  tRNA(Gly) + glycine + ATP = glycyl-tRNA(Gly) + AMP + diphosphate
- GlyQ, Glycyl-tRNA synthetase alpha subunit (COG0752; EC 6.1.1.14): EWH46_RS15915 (WP_149504736.1, 323 aa)
  tRNA(Gly) + glycine + ATP = glycyl-tRNA(Gly) + AMP + diphosphate
- HisS, Histidyl-tRNA synthetase (COG0124; EC 6.1.1.21): EWH46_RS06770 (WP_149503243.1, 426 aa)
  tRNA(His) + L-histidine + ATP = L-histidyl-tRNA(His) + AMP + diphosphate + H(+)
- IleS, Isoleucyl-tRNA synthetase (COG0060; EC 6.1.1.5): EWH46_RS04220 (WP_149502807.1, 963 aa)
  tRNA(Ile) + L-isoleucine + ATP = L-isoleucyl-tRNA(Ile) + AMP + diphosphate
- LeuS, Leucyl-tRNA synthetase (COG0495; EC 6.1.1.4): EWH46_RS16345 (WP_149504801.1, 924 aa)
  tRNA(Leu) + L-leucine + ATP = L-leucyl-tRNA(Leu) + AMP + diphosphate
- LysU, Lysyl-tRNA synthetase (class II) (COG1190; EC 6.1.1.6): EWH46_RS01095 (WP_149502283.1, 501 aa)
  tRNA(Lys) + L-lysine + ATP = L-lysyl-tRNA(Lys) + AMP + diphosphate
- MetG, Methionyl-tRNA synthetase (COG0143; EC 6.1.1.10): EWH46_RS04310 (WP_149502822.1, 689 aa)
  tRNA(Met) + L-methionine + ATP = L-methionyl-tRNA(Met) + AMP + diphosphate
- PheS, Phenylalanyl-tRNA synthetase alpha subunit (COG0016; EC 6.1.1.20): EWH46_RS08350 (WP_149503502.1, 347 aa)
  tRNA(Phe) + L-phenylalanine + ATP = L-phenylalanyl-tRNA(Phe) + AMP + diphosphate + H(+)
- PheT, Phenylalanyl-tRNA synthetase beta subunit (COG0072; EC 6.1.1.20): EWH46_RS08355 (WP_149503503.1, 820 aa)
  tRNA(Phe) + L-phenylalanine + ATP = L-phenylalanyl-tRNA(Phe) + AMP + diphosphate + H(+)
- ProS, Prolyl-tRNA synthetase (COG0442; EC 6.1.1.15): EWH46_RS02775 (WP_149502561.1, 581 aa)
  tRNA(Pro) + L-proline + ATP = L-prolyl-tRNA(Pro) + AMP + diphosphate
- SerS, Seryl-tRNA synthetase (COG0172; EC 6.1.1.11): EWH46_RS13285 (WP_149504325.1, 432 aa)
  (1) tRNA(Ser) + L-serine + ATP = L-seryl-tRNA(Ser) + AMP + diphosphate + H(+). (2) tRNA(Sec) + L-serine + ATP = L-seryl-tRNA(Sec) + AMP + diphosphate + H(+)
- TrpS, Tryptophanyl-tRNA synthetase (COG0180; EC 6.1.1.2): EWH46_RS17595 (WP_149505020.1, 439 aa)
  tRNA(Trp) + L-tryptophan + ATP = L-tryptophyl-tRNA(Trp) + AMP + diphosphate + H(+)
- TyrS, Tyrosyl-tRNA synthetase (COG0162; EC 6.1.1.1): EWH46_RS14020 (WP_149504439.1, 407 aa)
  tRNA(Tyr) + L-tyrosine + ATP = L-tyrosyl-tRNA(Tyr) + AMP + diphosphate + H(+)
- ThrS, Threonyl-tRNA synthetase (COG0441; EC 6.1.1.3): EWH46_RS08330 (WP_149503501.1, 641 aa)
  tRNA(Thr) + L-threonine + ATP = L-threonyl-tRNA(Thr) + AMP + diphosphate + H(+)
- ValS, Valyl-tRNA synthetase (COG0525; EC 6.1.1.9): EWH46_RS02055 (WP_149502442.1, 953 aa)
  tRNA(Val) + L-valine + ATP = L-valyl-tRNA(Val) + AMP + diphosphate
Not found in this genome: AsnS (COG0017), GRS1 (COG0423), LysS (COG1384), SepRS (COG2024)
